EMBL GEMs Mesoflavibacter zeaxanthinifaciens S86: Cysteine Metabolism
Organism: Mesoflavibacter zeaxanthinifaciens S86
12 reactions and 19 genes.
The model file names no subsystems; reactions are grouped by the subsystem or pathway that their identifiers have in BiGG, VMH, KEGG or MetaCyc, so a group may be only a fragment of its pathway.

reaction | equation | compartment | EC | gene rule | PMID
Alanyl aminopeptidase (cys-gly) | Cys-Gly + H2O -> L-Cysteine + Glycine | cytosol | 3.4.13.18 | WP_010516629.1 or WP_010520106.1 | -
Cysteine Desulfhydrase | L-Cysteine + H2O -> Hydrogen sulfide + Ammonium + Pyruvate | cytosol | 4.4.1.8 | WP_010516519.1 or WP_010518530.1 or WP_010519082.1 | -
Cysteine synthase | O-Acetyl-L-serine + Hydrogen sulfide -> Acetate + L-Cysteine + H+ | cytosol | 2.5.1.65 | WP_010517181.1 or WP_010518875.1 | -
Cysteine desulfurase | L-Cysteine -> L-Alanine + Sulfur | cytosol | - | WP_010520106.1 | -
Cysteine transaminase | 2-Oxoglutarate + L-Cysteine <-> L-Glutamate + Mercaptopyruvate | cytosol | 2.6.1.3 | WP_010519104.1 | -
Sulfate adenyltransferase | ATP + GTP + H2O + Sulfate -> Adenosine 5'-phosphosulfate + GDP + Phosphate + Diphosphate | cytosol | 2.7.7.4 | WP_010519815.1 or (WP_010519087.1 and WP_029511527.1) | -
Adenylyl-sulfate kinase | Adenosine 5'-phosphosulfate + ATP -> ADP + H+ + 3'-Phosphoadenylyl sulfate | cytosol | 2.7.1.25 | WP_029511399.1 or (WP_010519087.1 and WP_029511527.1) | -
Phosphoadenylyl-sulfate reductase (thioredoxin) | 3'-Phosphoadenylyl sulfate + Reduced thioredoxin -> 2 H+ + Adenosine 3',5'-bisphosphate + Sulfite + Oxidized thioredoxin | cytosol | 1.8.4.8 | WP_010519085.1 or WP_010519498.1 or (WP_010518491.1 and WP_010519085.1) or (WP_010519085.1 and WP_010519498.1) | -
3',5'-bisphosphate nucleotidase | H2O + Adenosine 3',5'-bisphosphate -> AMP + Phosphate | cytosol | 3.1.3.7 | WP_010518247.1 | -
Sulfite reductase  NADPH2 | 5 H+ + 3 NADPH + Sulfite -> 3 H2O + Hydrogen sulfide + 3 NADP+ | cytosol | 1.8.1.2 | WP_010519474.1 | -
Serine O-acetyltransferase | Acetyl-CoA + L-Serine <-> O-Acetyl-L-serine + CoA | cytosol | 2.3.1.30 | WP_010517358.1 or WP_010518874.1 | -
O-acetyl-L-serine sulfhydrylase | O-Acetyl-L-serine + Thiosulfate -> Acetate + S-Sulfo-L-cysteine | cytosol | 2.5.1.47 | WP_010518875.1 | -